Pathway: Sulfur relay system - Thermodesulfovibrio yellowstonii
KEGG pathway tye04122
Organism: Thermodesulfovibrio yellowstonii (Prokaryotes > Bacteria > Nitrospirota > Thermodesulfovibrio)
The steps and any description are KEGG's general ones. This genome's genes are matched to them by orthology.
Class: Genetic Information Processing > Folding, sorting and degradation

Ubiquitin and ubiquitin-like proteins (Ubls) are signalling messengers that control many cellular functions, such as cell proliferation, apoptosis, and DNA repair. It is suggested that Ub-protein modification evolved from prokaryotic sulfurtransfer systems. Molybdenum cofactor (Moco) and thiamin are sulfur-containing cofactors whose biosynthesis includes a key sulfur transfer step that uses unique sulfur carrier proteins, MoaD and ThiS. Ubiquitin, MoaD, and ThiS are all structurally related proteins whose C-termini are activated through adenylation by homologous E1-like enzymes. s2T biosynthesis may share similar chemistry with Moco and thiamin synthesis. In Saccharomyces cerevisiae, Urm1 and Uba4 function as part of a ubl protein conjugation system, though they have sequence homology to bacterial sulfur-transfer enzymes and the ability to function in sulfur transfer.

Interactions and regulation (reference wiring, genes placed by orthology):
  Key: -> activation, -| inhibition, => induced expression, =| repressed expression, --- binding, -+- dissociation, ..> indirect effect, -/- lost interaction, ... state change.
  THEYE_A1313 [iscS] -> THEYE_A1506 [tusA]/THEYE_A0614 [tusA]
  THEYE_A0108 [moaD]/THEYE_A1679 [moaD] --- THEYE_A1734 [moeB]/THEYE_A1987 [moeB]
  THEYE_A1313 [iscS] -> THEYE_A1734 [moeB]/THEYE_A1987 [moeB]

Genes:
  THEYE_A1313: cysteine desulfurase [K04487; EC 2.8.1.7]
  THEYE_A1506: conserved hypothetical protein [K04085; EC 2.8.1.-]
  THEYE_A0614: conserved protein [K04085; EC 2.8.1.-]
  trmU1 (THEYE_A1579): tRNA (5-methylaminomethyl-2-thiouridylate)-methyltransferase [K00566; EC 2.8.1.13]
  trmU2 (THEYE_A1631): tRNA (5-methylaminomethyl-2-thiouridylate)-methyltransferase [K00566; EC 2.8.1.13]
  moaA (THEYE_A2096): molybdenum cofactor biosynthesis protein A [K03639; EC 4.1.99.22]
  THEYE_A0108: conserved domain protein [K03636]
  THEYE_A1679: PdtH [K03636]
  THEYE_A1734: 4-methyl-5-(beta-hydroxyethyl)thiazole monophosphate synthesis protein ThiF [K21029; EC 2.7.7.80]
  THEYE_A1987: molybdopterin biosynthesis protein MoeB [K21029; EC 2.7.7.80]
  moaC (THEYE_A1252): molybdenum cofactor biosynthesis protein C [K03637; EC 4.6.1.17]
  THEYE_A1202: molybdopterin biosynthesis mog protein [K03831; EC 2.7.7.75]
  thiS (THEYE_A0442): thiamine biosynthesis protein ThiS [K03154]
  THEYE_A1988: conserved hypothetical protein [K21140; EC 3.13.1.6]
